One subsystem of EMBL GEMs Tolumonas auensis DSM 9187, a genome-scale metabolic model of Tolumonas auensis DSM 9187: 13 reactions and 23 genes.
The model file names no subsystems; reactions are grouped by the subsystem or pathway that their identifiers have in BiGG, VMH, KEGG or MetaCyc, so a group may be only a fragment of its pathway.

- Acetate + ATP <=> Acetyl phosphate + ADP in the cytosol. Acetate kinase (EC 2.7.2.15), encoded by WP_012729105.1 or WP_012729315.1 or WP_015879521.1.
- Acetyl-CoA + Phosphate <=> Acetyl phosphate + CoA in the cytosol. Phosphotransacetylase (EC 2.3.1.8), encoded by WP_012729104.1 or WP_015879519.1.
- Acetol + H+ + NADPH => (S)-Propane-1,2-diol + NADP+ in the cytosol. Aldose reductase (acetol), encoded by WP_015878779.1.
- FAD + L-Malate => FADH2 + Oxaloacetate in the cytosol. (S)-Malate:(acceptor) oxidoreductase (EC 1.1.5.4), encoded by WP_015878596.1.
- H+ + Oxaloacetate => CO2 + Pyruvate in the cytosol. Oxaloacetate decarboxylase (EC 4.1.1.3), encoded by WP_015878876.1 or WP_015878927.1 or (WP_012728628.1 and WP_012728629.1 and WP_012728630.1).
- D-Lactate + NAD+ <=> H+ + NADH + Pyruvate in the cytosol. D-lactate dehydrogenase (EC 1.1.1.28), encoded by WP_015878621.1.
- CoA + Pyruvate => Acetyl-CoA + Formate in the cytosol. Pyruvate formate lyase (EC 2.3.1.54), encoded by WP_012729121.1 or (WP_012729107.1 and WP_012729108.1) or (WP_012729107.1 and WP_012729121.1) or (WP_015878972.1 and WP_015878973.1) or (WP_012729107.1 and WP_012729108.1 and WP_012729121.1).
- Acetaldehyde + CoA + NAD+ <=> Acetyl-CoA + H+ + NADH in the cytosol. Acetaldehyde dehydrogenase (acetylating) (EC 1.2.1.10), encoded by WP_015879243.1.
- Acetyl-CoA + 2 H+ + 2 NADH => CoA + Ethanol + 2 NAD+ in the cytosol. Acetaldehyde dehydrogenase, encoded by WP_015879243.1.
- Ethanol + NAD+ <=> Acetaldehyde + H+ + NADH in the cytosol. Alcohol dehydrogenase (ethanol) (EC 1.1.1.71), encoded by WP_012729222.1 or WP_012729271.1 or WP_015879243.1 or WP_015879916.1.
- Acetaldehyde + H+ + NADH => Ethanol + NAD+ in the cytosol. Alcohol dehydrogenase  reverse rxn  acetaldehyde   ethanol (EC 1.1.1.71), encoded by WP_012729222.1.
- CoA + 2 Flavodoxin semi oxidized + Pyruvate => Acetyl-CoA + CO2 + 2 Flavodoxin reduced + H+ in the cytosol. Pyruvate synthase, encoded by WP_041609839.1.
- Reduced glutathione + D-Lactaldehyde + NAD+ <=> H+ + (R)-S-Lactoylglutathione + NADH in the cytosol. D-Lactaldehyde NAD+ oxidoreductase (glutathione-formylating), no gene assigned.

Subsystem: Pyruvate metabolism